Protein lipoylation via endogenous pathway in Affinirhizobium straminoryzae

Class: Protein modification. Proteins placed by automatic annotation (unreviewed entries).

Sub-pathway: protein N(6)-(lipoyl)lysine from octanoyl-[acyl-carrier-protein]
Step 1 of 2: lipoyl(octanoyl) transferase (EC 2.3.1.181). Genes: lipB (FNA46_24310, A0A549SQ22)
  octanoyl-[ACP] + L-lysyl-[protein] = N(6)-octanoyl-L-lysyl-[protein] + holo-[ACP] + H(+) [RHEA:17665]
Step 2 of 2: lipoyl synthase (EC 2.8.1.8). Genes: lipA (FNA46_03645, A0A549TFY2)
  [[Fe-S] cluster scaffold protein carrying a second [4Fe-4S](2+) cluster] + N(6)-octanoyl-L-lysyl-[protein] + 2 oxidized [2Fe-2S]-[ferredoxin] + 2 S-adenosyl-L-methionine + 4 H(+) = [[Fe-S] cluster scaffold protein] + N(6)-[(R)-dihydrolipoyl]-L-lysyl-[protein] + 4 Fe(3+) + 2 hydrogen sulfide + 2 5'-deoxyadenosine + 2 L-methionine + 2 reduced [2Fe-2S]-[ferredoxin] [RHEA:16585]
